Malonyl-CoA biosynthesis in Peptostreptococcus porci

Class: Lipid metabolism. Proteins placed by automatic annotation (unreviewed entries).

Sub-pathway: malonyl-CoA from acetyl-CoA
Step 1 of 1: biotin carboxylase (EC 6.3.4.14). Genes: accC (FYJ71_06085, A0A6N7XDV7)
  N(6)-biotinyl-L-lysyl-[protein] + hydrogencarbonate + ATP = N(6)-carboxybiotinyl-L-lysyl-[protein] + ADP + phosphate + H(+) [RHEA:13501]
Step 1 of 1: acetyl-CoA carboxytransferase (EC 2.1.3.15). Genes: FYJ71_06075 (A0A6N7X0N9), accD (FYJ71_06080, A0A6N7X365)
  N(6)-carboxybiotinyl-L-lysyl-[protein] + acetyl-CoA = N(6)-biotinyl-L-lysyl-[protein] + malonyl-CoA [RHEA:54728]
